Riboflavin biosynthesis in Sphingomonas guangdongensis

Class: Cofactor biosynthesis. Proteins placed by automatic annotation (unreviewed entries).

Sub-pathway: 2-hydroxy-3-oxobutyl phosphate from D-ribulose 5-phosphate
Step 1 of 1: 3,4-dihydroxy-2-butanone-4-phosphate synthase (EC 4.1.99.12). Genes: ribB (SAMN06297144_0976, A0A285QJM1)
  D-ribulose 5-phosphate = (2S)-2-hydroxy-3-oxobutyl phosphate + formate + H(+) [RHEA:18457]

Sub-pathway: 5-amino-6-(D-ribitylamino)uracil from GTP
Step 1 of 4: GTP cyclohydrolase II (EC 3.5.4.25). Genes: ribA (SAMN06297144_1045, A0A285QEK3)
  GTP + 4 H2O = 2,5-diamino-6-hydroxy-4-(5-phosphoribosylamino)-pyrimidine + formate + 2 phosphate + 3 H(+) [RHEA:23704]
Step 2 of 4: diaminohydroxyphosphoribosylaminopyrimidine deaminase (EC 3.5.4.26); 5-amino-6-(5-phosphoribosylamino)uracil reductase (EC 1.1.1.193). Genes: SAMN06297144_0978 (A0A285QEK4)
  2,5-diamino-6-hydroxy-4-(5-phosphoribosylamino)-pyrimidine + H2O + H(+) = 5-amino-6-(5-phospho-D-ribosylamino)uracil + NH4(+) [RHEA:21868]
  5-amino-6-(5-phospho-D-ribitylamino)uracil + NADP(+) = 5-amino-6-(5-phospho-D-ribosylamino)uracil + NADPH + H(+) [RHEA:17845]

Sub-pathway: riboflavin from 2-hydroxy-3-oxobutyl phosphate and 5-amino-6-(D-ribitylamino)uracil
Step 1 of 2: 6,7-dimethyl-8-ribityllumazine synthase (EC 2.5.1.78). Genes: ribH (SAMN06297144_0975, A0A285QEB7)
  (2S)-2-hydroxy-3-oxobutyl phosphate + 5-amino-6-(D-ribitylamino)uracil = 6,7-dimethyl-8-(1-D-ribityl)lumazine + phosphate + 2 H2O + H(+) [RHEA:26152]
